Amino acid metabolism > biosynthesis > glutamate family > glutamate-derived amino acids > proline > main pathway
Chondrus crispus, MapMan bin assignment (Mercator4 X4, Ensembl Plants 39)

Identifier: 4.1.1.1.4.1
Parent bin: Amino acid metabolism > biosynthesis > glutamate family > glutamate-derived amino acids > proline
Child terms with annotated genes: Amino acid metabolism > biosynthesis > glutamate family > glutamate-derived amino acids > proline > main pathway > pyrroline-5-carboxylate synthetase (1); Amino acid metabolism > biosynthesis > glutamate family > glutamate-derived amino acids > proline > main pathway > pyrroline-5-carboxylate reductase (1)

Amino acid metabolism > biosynthesis > glutamate family > glutamate-derived amino acids > proline > main pathway > pyrroline-5-carboxylate synthetase (1):
- CHC_T00008349001 (glutamate-5-semialdehyde dehydrogenase)

Amino acid metabolism > biosynthesis > glutamate family > glutamate-derived amino acids > proline > main pathway > pyrroline-5-carboxylate reductase (1):
- CHC_T00001376001 (hypothetical protein)
